# Pyrimidine metabolism - Proteus sp. CD3
KEGG pathway prot00240
Organism: Proteus sp. CD3 (Prokaryotes > Bacteria > Enterobacteria > Proteus)
The steps and any description are KEGG's general ones. This genome's genes are matched to them by orthology.
Class: Metabolism > Nucleotide metabolism

De novo pyrimidine biosynthesis, glutamine (+ PRPP) => UMP (module M00051, complete in this genome)
1. L-Glutamine => Carbamoyl phosphate. 2 ATP + L-Glutamine + HCO3- + H2O <=> 2 ADP + Orthophosphate + L-Glutamate + Carbamoyl phosphate (R00575, EC 6.3.5.5). Catalysed by carbamoyl-phosphate synthase large subunit: BTA34_01785; carbamoyl-phosphate synthase small subunit: BTA34_01780.
2. Carbamoyl phosphate => N-Carbamoyl-L-aspartate. Carbamoyl phosphate + L-Aspartate <=> Orthophosphate + N-Carbamoyl-L-aspartate (R01397, EC 2.1.3.2). Catalysed by aspartate carbamoyltransferase catalytic subunit: BTA34_00355; aspartate carbamoyltransferase regulatory subunit: BTA34_00350.
3. N-Carbamoyl-L-aspartate <=> (S)-Dihydroorotate. (S)-Dihydroorotate + H2O <=> N-Carbamoyl-L-aspartate (R01993, EC 3.5.2.3). Catalysed by dihydroorotase: BTA34_10025.
4. (S)-Dihydroorotate <=> Orotate. (S)-Dihydroorotate + Quinone <=> Orotate + Hydroquinone (R01868, EC 1.3.5.2). Catalysed by dihydroorotate dehydrogenase: BTA34_04935.
5. Orotate + 5-Phospho-alpha-D-ribose 1-diphosphate <=> Orotidine 5'-phosphate. Orotidine 5'-phosphate + Diphosphate <=> Orotate + 5-Phospho-alpha-D-ribose 1-diphosphate (R01870, EC 2.4.2.10). Catalysed by orotate phosphoribosyltransferase: BTA34_16945.
6. Orotidine 5'-phosphate => UMP. Orotidine 5'-phosphate <=> UMP + CO2 (R00965, EC 4.1.1.23). Catalysed by orotidine-5'-phosphate decarboxylase: BTA34_07070.

Pyrimidine deoxyribonucleotide biosynthesis, UDP => dTTP (module M00938, complete in this genome)
1. UDP => dUDP. dUDP + Thioredoxin disulfide + H2O <=> Thioredoxin + UDP (R02018, EC 1.17.4.1). Catalysed by ribonucleoside-diphosphate reductase alpha chain: BTA34_03640, BTA34_10330; ribonucleoside-diphosphate reductase beta chain: BTA34_03635, BTA34_10335.
2. dUDP <=> dUTP. ATP + dUDP <=> ADP + dUTP (R02331, EC 2.7.4.6). Catalysed by nucleoside-diphosphate kinase: BTA34_11000.
3. dUTP => dUMP. dUTP + H2O <=> dUMP + Diphosphate (R02100, EC 3.6.1.23). Catalysed by dUTP diphosphatase: BTA34_16955.
4. dUMP => dTMP. dUMP + 5,10-Methylenetetrahydrofolate <=> Dihydrofolate + dTMP (R02101, EC 2.1.1.45). Catalysed by thymidylate synthase: BTA34_13440.
5. dTMP => dTDP. ATP + dTMP <=> ADP + dTDP (R02094, EC 2.7.4.9). Catalysed by dTMP kinase: BTA34_05475.
6. dTDP <=> dTTP. ATP + dTDP <=> ADP + dTTP (R02093, EC 2.7.4.6). Catalysed by nucleoside-diphosphate kinase: BTA34_11000.

Pyrimidine ribonucleotide biosynthesis, UMP => UDP/UTP,CDP/CTP (module M00052, complete in this genome)
1. UMP <=> UDP. ATP + UMP <=> ADP + UDP (R00158, EC 2.7.4.22). Catalysed by uridylate kinase: BTA34_13260.
2. UDP <=> UTP. ATP + UDP <=> ADP + UTP (R00156, EC 2.7.4.6). Catalysed by nucleoside-diphosphate kinase: BTA34_11000.
3. UTP => CTP. ATP + UTP + Ammonia <=> ADP + Orthophosphate + CTP (R00571, EC 6.3.4.2). Catalysed by CTP synthase: BTA34_02805. Alternatively: ATP + UTP + L-Glutamine + H2O <=> ADP + Orthophosphate + CTP + L-Glutamate (R00573, EC 6.3.4.2). Catalysed by CTP synthase: BTA34_02805.
4. CTP <=> CDP. ATP + CDP <=> ADP + CTP (R00570, EC 2.7.4.6). Catalysed by nucleoside-diphosphate kinase: BTA34_11000.

Deoxyribonucleotide biosynthesis, ADP/GDP/CDP/UDP => dATP/dGTP/dCTP/dUTP (module M00053, complete in this genome)
1. ADP => dADP. dADP + Thioredoxin disulfide + H2O <=> Thioredoxin + ADP (R02017, EC 1.17.4.1). Catalysed by ribonucleoside-diphosphate reductase alpha chain: BTA34_03640, BTA34_10330; ribonucleoside-diphosphate reductase beta chain: BTA34_03635, BTA34_10335.
2. dADP => dATP. ATP + dADP <=> ADP + dATP (R01137, EC 2.7.4.6). Catalysed by nucleoside-diphosphate kinase: BTA34_11000.
3. New starting compound: GDP => dGDP. dGDP + Thioredoxin disulfide + H2O <=> GDP + Thioredoxin (R02019, EC 1.17.4.1). Catalysed by ribonucleoside-diphosphate reductase alpha chain: BTA34_03640, BTA34_10330; ribonucleoside-diphosphate reductase beta chain: BTA34_03635, BTA34_10335.
4. dGDP => dGTP. ATP + dGDP <=> ADP + dGTP (R01857, EC 2.7.4.6). Catalysed by nucleoside-diphosphate kinase: BTA34_11000.
5. New starting compound: CDP => dCDP. dCDP + Thioredoxin disulfide + H2O <=> Thioredoxin + CDP (R02024, EC 1.17.4.1). Catalysed by ribonucleoside-diphosphate reductase alpha chain: BTA34_03640, BTA34_10330; ribonucleoside-diphosphate reductase beta chain: BTA34_03635, BTA34_10335.
6. dCDP <=> dCTP. ATP + dCDP <=> ADP + dCTP (R02326, EC 2.7.4.6). Catalysed by nucleoside-diphosphate kinase: BTA34_11000.
7. New starting compound: UDP => dUDP. Reaction R02018 (BTA34_03640, BTA34_10330, BTA34_03635, BTA34_10335), as in step 1 of module M00938.
8. dUDP <=> dUTP. Reaction R02331 (BTA34_11000), as in step 2 of module M00938.

Further reactions
- 3-Oxopropanoate => 3-Hydroxypropanoate. 3-Hydroxypropanoate + NADP+ <=> 3-Oxopropanoate + NADPH + H+ (R09289, EC 1.1.1.-). Catalysed by 3-hydroxy acid dehydrogenase / malonic semialdehyde reductase: BTA34_07205.
- Uracil => UMP. UMP + Diphosphate <=> Uracil + 5-Phospho-alpha-D-ribose 1-diphosphate (R00966, EC 2.4.2.9). Catalysed by uracil phosphoribosyltransferase: BTA34_09425.
- UMP => Uridine. UMP + H2O <=> Uridine + Orthophosphate (R00963, EC 3.1.3.5). Catalysed by 5'-nucleotidase: BTA34_01950, BTA34_05155; 5'/3'-nucleotidase: BTA34_13015; 5'-nucleotidase / UDP-sugar diphosphatase: ushA (BTA34_12790).
- Uridine => UMP. ATP + Uridine <=> ADP + UMP (R00964, EC 2.7.1.48). Catalysed by uridine kinase: BTA34_04465.
- UMP => Uracil. UMP + H2O <=> Uracil + D-Ribose 5-phosphate (R12955, EC 3.2.2.10). Catalysed by pyrimidine/purine-5'-nucleotide nucleosidase: BTA34_13330.
- Uridine => UMP. UTP + Uridine <=> UDP + UMP (R00967). Catalysed by uridine kinase: BTA34_04465.
- Uridine => UMP. GTP + Uridine <=> GDP + UMP (R00968, EC 2.7.1.48). Catalysed by uridine kinase: BTA34_04465.
- Uridine => UMP. ITP + Uridine <=> IDP + UMP (R00970). Catalysed by uridine kinase: BTA34_04465.
- Uridine <=> Uracil. Uridine + Orthophosphate <=> Uracil + alpha-D-Ribose 1-phosphate (R01876, EC 2.4.2.3). Catalysed by uridine phosphorylase: BTA34_00660.
- Uridine => UMP. dGTP + Uridine <=> dGDP + UMP (R01880). Catalysed by uridine kinase: BTA34_04465.
- Uridine => UMP. dTTP + Uridine <=> dTDP + UMP (R02097). Catalysed by uridine kinase: BTA34_04465.
- Uridine => UMP. dCTP + Uridine <=> dCDP + UMP (R02327). Catalysed by uridine kinase: BTA34_04465.
- Uridine => UMP. dUTP + Uridine <=> dUDP + UMP (R02332). Catalysed by uridine kinase: BTA34_04465.
- dUMP => dUDP. ATP + dUMP <=> ADP + dUDP (R02098, EC 2.7.4.9). Catalysed by dTMP kinase: BTA34_05475.
- dUMP => Deoxyuridine. dUMP + H2O <=> Deoxyuridine + Orthophosphate (R02102, EC 3.1.3.5, 3.1.3.89). Catalysed by 5'-nucleotidase: BTA34_01950, BTA34_05155; 5'/3'-nucleotidase: BTA34_13015; 5'-nucleotidase: BTA34_05620; 5'-deoxynucleotidase: BTA34_10485; 5'-nucleotidase / UDP-sugar diphosphatase: ushA.
- Deoxyuridine => dUMP. ATP + Deoxyuridine <=> ADP + dUMP (R02099, EC 2.7.1.21). Catalysed by thymidine kinase: BTA34_08920.
- Deoxyuridine <=> Uracil. Deoxyuridine + Orthophosphate <=> Uracil + 2-Deoxy-D-ribose 1-phosphate (R02484, EC 2.4.2.3, 2.4.2.4). Catalysed by uridine phosphorylase: BTA34_00660; thymidine phosphorylase: BTA34_14055.
- dTMP => Thymidine. dTMP + H2O <=> Thymidine + Orthophosphate (R01569, EC 3.1.3.5, 3.1.3.89). Catalysed by 5'-nucleotidase: BTA34_01950, BTA34_05155; 5'/3'-nucleotidase: BTA34_13015; 5'-nucleotidase: BTA34_05620; 5'-deoxynucleotidase: BTA34_10485; 5'-nucleotidase / UDP-sugar diphosphatase: ushA.
- Thymidine => dTMP. ATP + Thymidine <=> ADP + dTMP (R01567, EC 2.7.1.21). Catalysed by thymidine kinase: BTA34_08920.
- dTMP => Thymine. dTMP + H2O <=> Thymine + 2-Deoxy-D-ribose 1-phosphate (R12956, EC 3.2.2.10). Catalysed by pyrimidine/purine-5'-nucleotide nucleosidase: BTA34_13330.
- Thymidine <=> Thymine + 2-Deoxy-D-ribose 1-phosphate. Thymidine + Orthophosphate <=> Thymine + 2-Deoxy-D-ribose 1-phosphate (R01570, EC 2.4.2.4). Catalysed by thymidine phosphorylase: BTA34_14055.
- dTTP => dTMP. dTTP + H2O <=> dTMP + Diphosphate (R11323, EC 3.6.1.9, 3.6.1.-). Catalysed by nucleoside triphosphate diphosphatase: BTA34_02795; nucleoside triphosphate pyrophosphatase: BTA34_01210.
- UTP => UMP. UTP + H2O <=> UMP + Diphosphate (R00662, EC 3.6.1.9, 3.6.1.-). Catalysed by nucleoside triphosphate diphosphatase: BTA34_02795; nucleoside triphosphate pyrophosphatase: BTA34_01210.
- UTP => dUTP. UTP + Formate <=> dUTP + CO2 + H2O (R11635, EC 1.1.98.6). Catalysed by ribonucleoside-triphosphate reductase (formate): BTA34_00330.
- CTP => CMP. CTP + H2O <=> CMP + Diphosphate (R00515, EC 3.6.1.9, 3.6.1.-). Catalysed by nucleoside triphosphate diphosphatase: BTA34_02795; nucleoside triphosphate pyrophosphatase: BTA34_01210.
- CMP => Cytosine. CMP + H2O <=> Cytosine + D-Ribose 5-phosphate (R00510, EC 3.2.2.10). Catalysed by pyrimidine/purine-5'-nucleotide nucleosidase: BTA34_13330.
- Cytosine => Uracil. Cytosine + H2O <=> Uracil + Ammonia (R00974, EC 3.5.4.1). Catalysed by cytosine/creatinine deaminase: BTA34_08785.
- Cytidine => CMP. ATP + Cytidine <=> ADP + CMP (R00513, EC 2.7.1.48). Catalysed by uridine kinase: BTA34_04465.
- CMP => Cytidine. CMP + H2O <=> Cytidine + Orthophosphate (R00511, EC 3.1.3.5). Catalysed by 5'-nucleotidase: BTA34_01950, BTA34_05155; 5'/3'-nucleotidase: BTA34_13015; 5'-nucleotidase / UDP-sugar diphosphatase: ushA.
- Cytidine => CMP. UTP + Cytidine <=> UDP + CMP (R00516). Catalysed by uridine kinase: BTA34_04465.
- CMP <=> CDP. ATP + CMP <=> ADP + CDP (R00512, EC 2.7.4.25). Catalysed by CMP/dCMP kinase: BTA34_04810.
- dCMP => Deoxycytidine. dCMP + H2O <=> Deoxycytidine + Orthophosphate (R01664, EC 3.1.3.5, 3.1.3.89). Catalysed by 5'-nucleotidase: BTA34_01950, BTA34_05155; 5'/3'-nucleotidase: BTA34_13015; 5'-nucleotidase: BTA34_05620; 5'-deoxynucleotidase: BTA34_10485; 5'-nucleotidase / UDP-sugar diphosphatase: ushA.
- dCMP <=> dCDP. ATP + dCMP <=> ADP + dCDP (R01665, EC 2.7.4.25). Catalysed by CMP/dCMP kinase: BTA34_04810.
- 2'-Deoxy-5-hydroxymethylcytidine-5'-diphosphate => 2'-Deoxy-5-hydroxymethylcytidine-5'-triphosphate. 2'-Deoxy-5-hydroxymethylcytidine-5'-diphosphate + ATP <=> 2'-Deoxy-5-hydroxymethylcytidine-5'-triphosphate + ADP (R00139, EC 2.7.4.6). Catalysed by nucleoside-diphosphate kinase: BTA34_11000.
- Deoxycytidine => Deoxyuridine. Deoxycytidine + H2O <=> Deoxyuridine + Ammonia (R02485, EC 3.5.4.5). Catalysed by cytidine deaminase: BTA34_04440.
- dCTP => dUTP. dCTP + H2O <=> dUTP + Ammonia (R02325, EC 3.5.4.13). Catalysed by dCTP deaminase: BTA34_04470.
- Cytidine => CMP. GTP + Cytidine <=> GDP + CMP (R00517, EC 2.7.1.48). Catalysed by uridine kinase: BTA34_04465.
- Cytidine => CMP. dATP + Cytidine <=> dADP + CMP (R01548). Catalysed by uridine kinase: BTA34_04465.
- Cytidine => Uridine. Cytidine + H2O <=> Uridine + Ammonia (R01878, EC 3.5.4.5). Catalysed by cytidine deaminase: BTA34_04440.
- Cytidine => CMP. dGTP + Cytidine <=> dGDP + CMP (R02091). Catalysed by uridine kinase: BTA34_04465.
- Cytidine => CMP. dCTP + Cytidine <=> dCDP + CMP (R02371). Catalysed by uridine kinase: BTA34_04465.
- Cytidine => CMP. dUTP + Cytidine <=> dUDP + CMP (R02372). Catalysed by uridine kinase: BTA34_04465.
- CTP => dCTP. CTP + Formate <=> dCTP + CO2 + H2O (R11636, EC 1.1.98.6). Catalysed by ribonucleoside-triphosphate reductase (formate): BTA34_00330.
- 5-Methylcytosine => Thymine. 5-Methylcytosine + H2O <=> Thymine + Ammonia (R01411, EC 3.5.4.1). Catalysed by cytosine/creatinine deaminase: BTA34_08785.
- 2',3'-Cyclic UMP => 3'-UMP. 2',3'-Cyclic UMP + H2O <=> 3'-UMP (R03538, EC 3.1.4.16). Catalysed by 2',3'-cyclic-nucleotide 2'-phosphodiesterase / 3'-nucleotidase: BTA34_01940.
- 3'-UMP => Uridine. 3'-UMP + H2O <=> Uridine + Orthophosphate (R01877, EC 3.1.3.6). Catalysed by 2',3'-cyclic-nucleotide 2'-phosphodiesterase / 3'-nucleotidase: BTA34_01940; 5'/3'-nucleotidase: BTA34_13015.
- 2',3'-Cyclic CMP => 3'-CMP. 2',3'-Cyclic CMP + H2O <=> 3'-CMP (R03929, EC 3.1.4.16). Catalysed by 2',3'-cyclic-nucleotide 2'-phosphodiesterase / 3'-nucleotidase: BTA34_01940.
- 3'-CMP => Cytidine. 3'-CMP + H2O <=> Cytidine + Orthophosphate (R02370, EC 3.1.3.6). Catalysed by 2',3'-cyclic-nucleotide 2'-phosphodiesterase / 3'-nucleotidase: BTA34_01940; 5'/3'-nucleotidase: BTA34_13015.

Modules complete in this genome
- De novo pyrimidine biosynthesis, glutamine (+ PRPP) => UMP (M00051)
- Pyrimidine ribonucleotide biosynthesis, UMP => UDP/UTP,CDP/CTP (M00052)
- Deoxyribonucleotide biosynthesis, ADP/GDP/CDP/UDP => dATP/dGTP/dCTP/dUTP (M00053)
- Pyrimidine deoxyribonucleotide biosynthesis, UDP => dTTP (M00938)
